Pathway: Cyanoamino acid metabolism - Gordonia amicalis
KEGG pathway gami00460
Organism: Gordonia amicalis (Prokaryotes > Bacteria > Actinomycetota > Gordonia)
The steps and any description are KEGG's general ones. This genome's genes are matched to them by orthology.
Class: Metabolism > Metabolism of other amino acids

Reactions
  L-Asparagine => L-Aspartate. L-Asparagine + H2O <=> L-Aspartate + Ammonia (R00485, EC 3.5.1.1). Catalysed by L-asparaginase: IHQ52_18280.
  3-Cyano-L-alanine => gamma-Glutamyl-beta-cyanoalanine. 3-Cyano-L-alanine + L-Glutamate <=> gamma-Glutamyl-beta-cyanoalanine + H2O (R03970, EC 2.3.2.2). Catalysed by gamma-glutamyltranspeptidase / glutathione hydrolase: IHQ52_09405.
  3-Aminopropiononitrile => gamma-Glutamyl-beta-aminopropiononitrile. 3-Aminopropiononitrile + L-Glutamate <=> gamma-Glutamyl-beta-aminopropiononitrile + H2O (R03971, EC 2.3.2.2). Catalysed by gamma-glutamyltranspeptidase / glutathione hydrolase: IHQ52_09405.
  Dhurrin => (S)-4-Hydroxymandelonitrile. Dhurrin + H2O <=> (S)-4-Hydroxymandelonitrile + beta-D-Glucose (R10035, EC 3.2.1.21). Catalysed by beta-glucosidase: IHQ52_10010.
  Glycine <=> L-Serine. 5,10-Methylenetetrahydrofolate + Glycine + H2O <=> Tetrahydrofolate + L-Serine (R00945, EC 2.1.2.1). Catalysed by glycine hydroxymethyltransferase: IHQ52_11025, IHQ52_12260.
  Prunasin => Mandelonitrile. Prunasin + H2O <=> Mandelonitrile + D-Glucose (R02558, EC 3.2.1.21). Catalysed by beta-glucosidase: IHQ52_10010.
  Amygdalin => Prunasin. Prunasin + D-Glucose <=> Amygdalin + H2O (R02985, EC 3.2.1.21). Catalysed by beta-glucosidase: IHQ52_10010.
  Lotaustralin => (2R)-2-Hydroxy-2-methylbutanenitrile. Lotaustralin + H2O <=> (2R)-2-Hydroxy-2-methylbutanenitrile + beta-D-Glucose (R10039, EC 3.2.1.21). Catalysed by beta-glucosidase: IHQ52_10010.
  Linamarin => Acetone cyanohydrin. Linamarin + H2O <=> Acetone cyanohydrin + beta-D-Glucose (R10040, EC 3.2.1.21). Catalysed by beta-glucosidase: IHQ52_10010.
